Fatty acid beta-oxidation in Methylobacterium oryzihabitans

Class: Lipid metabolism. Proteins placed by automatic annotation (unreviewed entries).

Member: 3-hydroxyacyl-CoA dehydrogenase (EC 1.1.1.35). Genes: EOE48_23250 (A0A3S2YLX3), EOE48_06445 (A0A437PDF0)
  a (3S)-3-hydroxyacyl-CoA + NAD(+) = a 3-oxoacyl-CoA + NADH + H(+) [RHEA:22432]
